Organism: Mus musculus (translated from human by orthology)
Evidence: text mining, prediction, high-throughput screens or automatic expansion of pathway diagrams; not curated as such by hand

Text-mined or predicted regulation:
- Transcription factors without a cited paper, each regulates transcription of [this gene product]: Atf3, E2f6, Elf1, Max, Nfe2, Usf1, Usf2 [ENCODE-proximal]; Cebpa, Ctcf, E2f1, E2f4, Egr1, Ets1, Fos, Foxa1, Gata3, Hnf4a, Mitf, Tfap2c [PAZAR, DoRothEA confidence D]

Target: Rmnd1
Identifier: Q8CI78
Protein name: Required for meiotic nuclear division protein 1 homolog